Organism: Algoriphagus formosus. Proteins placed by automatic annotation (unreviewed entries).

Sub-pathway: FMN from riboflavin (ATP route)
Step 1 of 1: riboflavin kinase (EC 2.7.1.26); FAD synthase (EC 2.7.7.2). Genes: E1898_15335 (A0A4R5UUC9)
  riboflavin + ATP = FMN + ADP + H(+) [RHEA:14357]
  FMN + ATP + H(+) = FAD + diphosphate [RHEA:17237]

Pathway: FMN biosynthesis (cofactor biosynthesis) in Algoriphagus formosus.
